# Exopolysaccharide biosynthesis - Oceanirhabdus sp. W0125-5
KEGG pathway ocw00543
Organism: Oceanirhabdus sp. W0125-5 (Prokaryotes > Bacteria > Clostridia > Oceanirhabdus)
Genes are placed on KEGG's reference pathway by orthology. The organism may not use every step.
Only part of this genome's gene assignments is listed here.
Class: Metabolism > Glycan biosynthesis and metabolism

Genes:
  cysE (OW730_05310): serine O-acetyltransferase [K00640; EC 2.3.1.30]
  OW730_06870: MraY family glycosyltransferase [K02851; EC 2.7.8.33, 2.7.8.35]
  OW730_05465: MBOAT family protein [K19294]
